Pyrimidine metabolism in endosymbiont of Ridgeia piscesae
Subsystem of EMBL GEMs endosymbiont of Ridgeia piscesae, a genome-scale metabolic model of endosymbiont of Ridgeia piscesae. It holds 3 reactions and 1 gene.
The model file names no subsystems; reactions are grouped by the subsystem or pathway that their identifiers have in BiGG, VMH, KEGG or MetaCyc, so a group may be only a fragment of its pathway.

- CTP + H+ + H2O -> Ammonium + UTP in the cytosol. DCTP deaminase (EC 3.5.4.13), encoded by WP_005961609.1.
- Cytidine + ITP -> CMP + H+ + IDP in the cytosol. ITP:cytidine 5'-phosphotransferase (EC 2.7.1.48), no gene assigned.
- ITP + Uridine -> H+ + IDP + UMP in the cytosol. Uridine kinase (ITP:Uridine) (EC 2.7.1.48), no gene assigned.